# Butanoate metabolism - Denitrobacterium detoxificans
KEGG pathway ddt00650
Organism: Denitrobacterium detoxificans (Prokaryotes > Bacteria > Actinomycetota > Denitrobacterium)
Genes are placed on KEGG's reference pathway by orthology. The organism may not use every step.
Class: Metabolism > Carbohydrate metabolism

Reactions:
* Pyruvate => (S)-2-Acetolactate. (S)-2-Acetolactate + CO2 <=> 2 Pyruvate (R00226, EC 2.2.1.6). Catalysed by acetolactate synthase I/II/III large subunit: AAY81_04585; acetolactate synthase I/III small subunit: AAY81_04590.
* Pyruvate => Acetyl-CoA. 2 Reduced ferredoxin + Acetyl-CoA + CO2 + 2 H+ <=> 2 Oxidized ferredoxin + Pyruvate + CoA (R01196, EC 1.2.7.1, 1.2.7.11). Catalysed by pyruvate ferredoxin oxidoreductase alpha subunit: porA (AAY81_05205); pyruvate ferredoxin oxidoreductase beta subunit: AAY81_05210; pyruvate ferredoxin oxidoreductase delta subunit: AAY81_05200; pyruvate ferredoxin oxidoreductase gamma subunit: AAY81_05195; 2-oxoglutarate/2-oxoacid ferredoxin oxidoreductase subunit alpha: AAY81_06105; 2-oxoglutarate/2-oxoacid ferredoxin oxidoreductase subunit beta: AAY81_06100; pyruvate-ferredoxin/flavodoxin oxidoreductase: AAY81_07180.
